LOC107424732 targets
Ziziphus jujuba, PlantRegMap

Product: dof zinc finger protein DOF3.4
Method: promoter motif matches that lie in conserved elements or pass the FunTFBS conservation filter

Targets with a functional binding site (FunTFBS) (219):
LOC107403251, LOC107403363, LOC107403370, LOC107403795, LOC107404243, LOC107404458, LOC107404739, LOC107404755, LOC107404812, LOC107405051, LOC107405084, LOC107405087, LOC107405638, LOC107405694, LOC107405709, LOC107405805, LOC107405913, LOC107406261, LOC107406318, LOC107406385, LOC107406503, LOC107406984, LOC107407313, LOC107407592, LOC107410271,
LOC107410278, LOC107410549, LOC107410708, LOC107410839, LOC107410922, LOC107410925, LOC107411095, LOC107411231, LOC107411259, LOC107411376, LOC107411763, LOC107411805, LOC107411915, LOC107411960, LOC107411964, LOC107412062, LOC107412089, LOC107412093, LOC107412114, LOC107412287, LOC107412375, LOC107412425, LOC107412604, LOC107413000, LOC107413112,
LOC107413129, LOC107413404, LOC107413720, LOC107414130, LOC107414166, LOC107414361, LOC107414495, LOC107414658, LOC107414982, LOC107415177, LOC107415261, LOC107415392, LOC107415421, LOC107415598, LOC107416123, LOC107416136, LOC107416425, LOC107416500, LOC107416534, LOC107416591, LOC107416687, LOC107416767, LOC107417282, LOC107417565, LOC107417606,
LOC107417696, LOC107417816, LOC107417985, LOC107418415, LOC107418425, LOC107418587, LOC107418816, LOC107419066, LOC107419234, LOC107419339, LOC107419563, LOC107419573, LOC107419581, LOC107420079, LOC107420107, LOC107420154, LOC107420239, LOC107420321, LOC107420388, LOC107420400, LOC107420669, LOC107421019, LOC107421177, LOC107421356, LOC107421712,
LOC107421794, LOC107421913, LOC107421944, LOC107422055, LOC107422119, LOC107422190, LOC107422214, LOC107422234, LOC107422418, LOC107422461, LOC107422485, LOC107422493, LOC107422705, LOC107422801, LOC107422963, LOC107423108, LOC107423140, LOC107423263, LOC107423295, LOC107423323, LOC107423396, LOC107423458, LOC107423852, LOC107423873, LOC107424027,
LOC107424795, LOC107424968, LOC107424989, LOC107425122, LOC107425309, LOC107425501, LOC107425587, LOC107425788, LOC107425984, LOC107426107, LOC107426414, LOC107426421, LOC107426442, LOC107426534, LOC107426557, LOC107426616, LOC107426618, LOC107426653, LOC107426770, LOC107426773, LOC107426786, LOC107426837, LOC107426852, LOC107426912, LOC107426917,
LOC107426956, LOC107427021, LOC107427024, LOC107427148, LOC107427161, LOC107427238, LOC107427347, LOC107427714, LOC107427788, LOC107427985, LOC107428019, LOC107428093, LOC107428362, LOC107428368, LOC107428381, LOC107428454, LOC107428482, LOC107428631, LOC107428845, LOC107428851, LOC107429364, LOC107429402, LOC107429424, LOC107429684, LOC107429708,
LOC107429834, LOC107429859, LOC107430040, LOC107430141, LOC107430227, LOC107430373, LOC107430701, LOC107430922, LOC107431010, LOC107431027, LOC107431187, LOC107431518, LOC107431536, LOC107431622, LOC107431639, LOC107431847, LOC107431859, LOC107432414, LOC107432702, LOC107432797, LOC107433156, LOC107433256, LOC107433394, LOC107433552, LOC107433751,
LOC107433941, LOC107433963, LOC107434048, LOC107434097, LOC107434204, LOC107434208, LOC107434602, LOC107434633, LOC107434740, LOC107434763, LOC107434934, LOC107435185, LOC107435298, LOC107435810, LOC107435987, TRNAF-GAA, TRNAL-AAG, TRNAS-CGA, TRNAY-GUA

Targets with a motif in a conserved element (1181):
LOC107429864, LOC107423632, LOC107412025, LOC107406910, LOC107405539, LOC107414004, LOC107415974, LOC107427144, LOC107425850, LOC107404557, LOC107433740, LOC107427943, LOC107433974, LOC107431562, LOC107419534, LOC107423782, LOC107429070, LOC107429619, LOC107404733, LOC107426355, LOC107431618, LOC107419841, LOC107411138, LOC107433346, LOC107425497,
LOC107435682, LOC107434999, LOC107420000, LOC107435712, LOC107427056, LOC107411178, LOC107422887, LOC107430422, LOC107426986, LOC107428058, LOC107424958, LOC107434390, LOC107420014, LOC107413822, LOC107421309, LOC107422515, LOC107406129, LOC107424095, LOC107422147, LOC107412889, LOC107422915, LOC107404780, LOC107420602, LOC107406663, LOC107425121,
LOC107427716, LOC107431299, LOC107417648, LOC107431726, LOC107433403, LOC107421268, LOC107427624, LOC107419174, LOC107406242, LOC107430124, LOC107431739, LOC107422015, LOC107410301, LOC107424472, LOC107413529, LOC107420543, LOC107430499, LOC107404119, LOC107435807, LOC107410981, LOC107420998, LOC107425360, LOC107433269, LOC107425971, LOC107414017,
LOC107408811, LOC107418873, LOC107430518, LOC107422799, LOC107418230, LOC107404552, LOC107413171, LOC107435091, LOC107405577, LOC107424923, LOC107406896, LOC107413935, LOC107412065, LOC107413569, LOC107417809, LOC107415239, LOC107418996, LOC107432399, LOC107428725, LOC107410424, LOC107423043, LOC107434420, LOC107410619, LOC107431228, LOC107403875,
LOC107431458, LOC107435110, LOC107429697, LOC107413894, LOC107411548, LOC107413779, LOC107425232, LOC107431967, LOC107434619, LOC107424536, LOC107409892, LOC107433881, LOC107433540, LOC107422132, LOC107419222, LOC107404796, LOC107423166, LOC107426884, LOC107417607, LOC107422415, LOC107405176, LOC107430159, LOC107432193, LOC107432881, LOC107433232,
LOC107424283, LOC107429133, LOC107420125, LOC107423053, LOC107413201, LOC107429092, LOC107411491, LOC107417153, LOC107429933, LOC107404500, LOC107434921, LOC107421661, LOC107404802, LOC107420782, LOC107406256, LOC107417597, LOC107429871, LOC107425576, LOC107408394, LOC107417152, LOC107429078, LOC107433837, LOC107420383, LOC107404937, LOC107429636,
TRNAR-CCG, LOC107416206, LOC107417146, LOC107424716, LOC107425774, LOC107411747, LOC107433983, LOC107432078, TRNAS-GCU, LOC107417350, LOC107432254, LOC107428496, LOC107412646, LOC107429338, LOC107418423, LOC107414571, LOC107405020, LOC107433466, LOC107404173, LOC107412734, LOC107435229, LOC107426278, LOC107424146, LOC107406835, LOC107428773,
LOC107422928, LOC107422809, LOC107407009, LOC107412256, LOC107416868, LOC107417374, LOC107428045, LOC107411656, LOC107423964, LOC107405000, LOC107431571, LOC107406436, LOC107420429, LOC107423581, LOC107418072, LOC107431231, LOC107411467, LOC107428928, LOC107429465, LOC107426066, LOC107430825, LOC107429382, LOC107419363, LOC107416480, LOC107429280,
LOC107429374, LOC107429292, LOC107420525, LOC107404952, LOC107428978, LOC107434927, LOC107421290, LOC107405158, LOC107430389, LOC107420634, LOC107421064, LOC107416009, LOC107428738, LOC107423124, LOC107405296, LOC107406755, LOC107429242, LOC107435835, LOC107423973, LOC107429669, LOC107425190, LOC107411214, LOC107413709, LOC107425751, LOC107405476,
LOC107433842, LOC107406760, LOC107434791, LOC107412670, LOC107433804, LOC107417080, LOC107435119, LOC107420693, LOC107420951, LOC107418844, LOC107420220, LOC107429931, LOC107414543, LOC107429165, LOC107416521, LOC107427650, LOC107433033, LOC107415242, LOC107434024, LOC107428314, LOC107427405, LOC107425508, LOC107415460, LOC107433273, LOC107414026,
LOC107414299, LOC107433412, LOC107435968, LOC107413541, LOC107403524, LOC107410557, LOC107429419, LOC107431488, LOC107406962, LOC107416236, LOC107427046, LOC107425535, LOC107415777, LOC107405053, LOC107417979, LOC107414755, LOC107405644, LOC107419982, LOC107412249, LOC107430726, LOC107431827, LOC107434605, LOC107403999, LOC107425420, LOC107435394,
LOC107429436, LOC107417346, LOC107416822, LOC107417867, LOC107412394, LOC107420769, LOC107418598, LOC107414192, LOC107423909, LOC107411433, LOC107429662, LOC107403617, LOC107412133, LOC107413533, LOC107424416, LOC107408947, LOC107424833, LOC107405181, LOC107433196, LOC107418747, LOC107425568, LOC107405405, LOC107420880, LOC107429065, LOC107429282,
LOC107430212, LOC107430062, LOC107432190, LOC107431703, LOC107404749, LOC107431115, LOC107419624, LOC107419242, LOC107413893, LOC107431689, LOC107427577, LOC107420929, LOC107403656, LOC107423398, LOC107431480, LOC107412664, LOC107422499, LOC107424045, LOC107426613, LOC107404501, LOC107435002, LOC107413216, LOC107411450, LOC107403578, LOC107412778,
LOC107424941, LOC107416550, LOC107433383, LOC107435169, LOC107406266, LOC107433186, LOC107429437, LOC107433555, LOC107432926, LOC107414896, LOC107425729, LOC107406521, LOC107432198, LOC107424127, LOC107431853, LOC107429642, LOC107432672, LOC107417939, LOC107416205, LOC107430998, LOC107424366, LOC107415742, LOC107404118, LOC107432127, LOC107412811,
LOC107411023, LOC107420987, LOC107417605, LOC107405032, LOC107433201, LOC107429054, LOC107417544, LOC107431568, LOC107415616, LOC107428118, LOC107416481, LOC107416544, LOC107424556, LOC107434087, LOC107411164, LOC107406104, LOC107406263, LOC107430316, LOC107428991, LOC107425405, LOC107426439, LOC107406788, LOC107422982, LOC107406830, LOC107423666,
LOC107424125, LOC107404953, LOC107435238, LOC107406823, LOC107419990, LOC107421360, LOC107427745, LOC107435024, LOC107417801, LOC107407271, LOC107415728, LOC107424551, LOC107434589, LOC107423568, LOC107421421, LOC107421051, LOC107420073, LOC107421432, LOC107406161, LOC107413826, LOC107420736, LOC107422321, LOC107419788, LOC107422169, LOC107410591,
LOC107403766, LOC107422302, LOC107431855, LOC107405226, LOC107404956, LOC107429274, LOC107415424, LOC107426660, LOC107429317, LOC107417888, LOC107434404, LOC107422165, LOC107403797, LOC107423602, LOC107416039, LOC107412602, LOC107415778, LOC107421852, LOC107429621, LOC107433659, LOC107413096, LOC107423472, LOC107435836, LOC107421612, LOC107426397,
LOC107415422, LOC107412534, LOC107435660, LOC107433693, LOC107417915, LOC107410563, LOC107416288, LOC107420498, LOC107416979, LOC107434892, LOC107414154, LOC107421645, LOC107432024, LOC107434768, LOC107414936, LOC107404795, LOC107419355, LOC107430911, LOC107421307, LOC107421264, LOC107423814, LOC107427962, LOC107429502, LOC107416135, LOC107406038,
LOC107406852, LOC107411096, LOC107433682, LOC107431447, LOC107422726, LOC107403446, LOC107426454, LOC107423824, LOC107415305, LOC107420746, LOC107420863, LOC107435579, LOC107422346, LOC107422723, LOC107414665, LOC107426758, LOC107418590, LOC107433995, LOC107420266, LOC107426652, LOC107419273, LOC107412097, LOC107427320, LOC107430016, LOC107435461,
LOC107405408, LOC107410524, LOC107411615, LOC107415185, LOC107412917, LOC107423204, LOC107412390, LOC107435643, LOC107416778, LOC107411981, LOC107410760, LOC107426910, LOC107425129, LOC107403527, LOC107435339, LOC107421795, LOC107433978, LOC107414859, LOC107428018, LOC107428943, LOC107421002, LOC107423357, LOC107425091, LOC107425471, LOC107413360,
LOC107415479, LOC107427646, LOC107425269, LOC107424468, LOC107427931, LOC107434116, LOC107432265, LOC107417141, LOC107434120, LOC107423663, LOC107424320, LOC107431803, LOC107404735, LOC107406054, LOC107432550, LOC107405272, LOC107411563, LOC107425870, LOC107430608, LOC107420541, LOC107426257, LOC107431856, LOC107431233, LOC107406676, LOC107413028,
LOC107428826, LOC107412708, LOC107415326, LOC107417761, LOC107419211, LOC107407121, LOC107424724, LOC107407111, LOC107420421, LOC107413351, LOC107417717, LOC107407693, LOC107423601, LOC107424715, LOC107435132, LOC107431264, LOC107420026, LOC107430685, LOC107427292, LOC107432948, LOC107422350, LOC107434615, LOC107427153, LOC107418006, TRNAQ-UUG,
LOC107427697, LOC107433951, LOC107432063, LOC107418883, LOC107419860, LOC107424335, LOC107429183, LOC107404875, LOC107412886, LOC107430029, LOC107413172, LOC107418252, LOC107433144, LOC107413708, LOC107422376, LOC107427268, LOC107428817, LOC107427995, LOC107424230, LOC107427142, LOC107428703, LOC107431239, LOC107416245, LOC107430058, LOC107406131,
LOC107433962, LOC107432288, LOC107432738, LOC107421220, LOC107434276, LOC107428103, LOC107435079, LOC107412735, LOC107424934, LOC107416943, LOC107415324, LOC107416074, TRNAK-CUU, LOC107411440, LOC107414695, LOC107425769, LOC107428691, LOC107430904, LOC107403448, LOC107433336, LOC107420650, LOC107404067, LOC107406624, LOC107435688, LOC107414871,
LOC107413938, LOC107430601, LOC107419175, LOC107406919, LOC107427787, LOC107420960, LOC107413721, LOC107416520, LOC107427092, LOC107419974, LOC107432923, LOC107406840, LOC107433155, LOC107410371, LOC107420993, LOC107427535, LOC107422228, TRNAN-AUU, LOC107404296, LOC107421963, LOC107430850, LOC107432376, LOC107434986, LOC107405763, LOC107431287,
LOC107425926, LOC107408409, LOC107431371, LOC107414431, LOC107425185, LOC107432266, LOC107429171, LOC107434422, LOC107433684, LOC107421760, LOC107422058, LOC107434808, LOC107411417, LOC107429500, LOC107411385, LOC107410800, LOC107406684, LOC107416293, LOC107420789, LOC107426655, LOC107421542, LOC107425241, LOC107406314, LOC107421172, LOC107433327,
LOC107417971, LOC107425815, LOC107412593, LOC107422517, LOC107413722, LOC107420588, LOC107410850, LOC107416338, LOC107429622, LOC107433266, LOC107423038, LOC107421392, LOC107407934, LOC107413164, LOC107421413, LOC107414946, LOC107420306, LOC107423668, LOC107418846, LOC107433733, LOC107432157, LOC107432451, LOC107426764, LOC107406833, LOC107432336,
LOC107422839, LOC107405050, LOC107419051, LOC107430349, LOC107411835, LOC107417978, LOC107424244, LOC107431674, LOC107417052, LOC107412632, LOC107419159, LOC107416399, LOC107413921, LOC107414544, LOC107425692, LOC107404211, LOC107419806, LOC107406700, LOC107426919, LOC107417229, LOC107406727, LOC107435535, LOC107412353, LOC107416194, LOC107406155,
LOC107411886, LOC107427928, LOC107404909, LOC107435983, LOC107416936, LOC107422955, LOC107410469, LOC107428221, LOC107430737, LOC107416278, LOC107417875, LOC107420335, LOC107414181, LOC107428143, LOC107416394, LOC107424211, TRNAT-UGU, LOC107405686, LOC107406712, LOC107429394, LOC107404234, LOC107412695, LOC107425484, LOC107421647, LOC107424056,
LOC107404589, LOC107431705, LOC107429290, LOC107418375, LOC107415585, LOC107406206, LOC107424305, LOC107428379, LOC107431829, LOC107422264, LOC107413522, LOC107403853, LOC107425198, LOC107404526, LOC107427886, LOC107420529, LOC107426882, LOC107417665, LOC107412017, LOC107407519, LOC107417707, LOC107418304, LOC107411882, LOC107415992, LOC107405897,
LOC107425219, LOC107406209, LOC107435472, LOC107413481, LOC107431311, LOC107414003, LOC107409426, LOC107418098, LOC107414717, LOC107420849, LOC107433895, LOC107419807, LOC107424308, LOC107423616, LOC107415462, LOC107415368, LOC107435863, LOC107435126, LOC107411923, LOC107417889, LOC107407277, LOC107426896, LOC107429016, LOC107429836, LOC107431320,
LOC107435039, LOC107403406, LOC107427634, LOC107412607, LOC107423115, LOC107425447, LOC107413224, LOC107426679, LOC107416368, LOC107422034, LOC107434886, LOC107414923, LOC107415143, LOC107410363, LOC107405794, LOC107433370, LOC107417900, LOC107406343, LOC107432941, LOC107432424, LOC107417220, LOC107425998, LOC107411112, LOC107432154, LOC107404196,
LOC107413282, LOC107414264, LOC107415676, LOC107418105, LOC107428683, LOC107434526, LOC107424545, LOC107434774, LOC107417851, LOC107434162, LOC107425782, LOC107421919, LOC107434406, LOC107433486, LOC107416280, LOC107430423, LOC107413368, LOC107423863, LOC107417125, LOC107428586, LOC107423690, LOC107420320, LOC107420599, LOC107421269, LOC107405685,
LOC107426387, LOC107430306, LOC107422416, LOC107421016, LOC107425112, LOC107427000, LOC107406159, LOC107420804, LOC107435582, LOC107430479, LOC107426210, LOC107429116, LOC107418013, LOC107404041, LOC107406475, LOC107416723, LOC107412706, LOC107434608, LOC107413848, LOC107421904, TRNAN-GUU, LOC107430048, LOC107424731, LOC107423839, LOC107427471,
LOC107428893, LOC107415009, LOC107421098, LOC107413765, LOC107429430, LOC107421314, LOC107412990, LOC107413144, LOC107412766, LOC107404635, LOC107420251, LOC107429560, LOC107432777, LOC107411437, LOC107418264, LOC107425883, LOC107431955, LOC107434267, TRNAW-CCA, LOC107432380, LOC107431890, LOC107405331, LOC107423990, LOC107410336, LOC107432506,
LOC107413702, LOC107412423, LOC107405187, LOC107428506, LOC107414384, LOC107426078, LOC107420037, LOC107434629, LOC107429021, LOC107418652, LOC107407497, LOC107428543, LOC107435431, LOC107434217, LOC107429153, LOC107432509, LOC107405550, LOC107420009, LOC107417027, LOC107428012, LOC107410327, LOC107418541, LOC107435317, LOC107415032, LOC107430030,
LOC107423912, LOC107422407, LOC107406806, LOC107418516, LOC107407327, LOC107405323, LOC107412383, LOC107433932, LOC107431119, LOC107420249, LOC107415692, LOC107429376, LOC107408571, LOC107412313, LOC107419489, LOC107426087, LOC107420803, LOC107414811, LOC107427924, LOC107419720, LOC107407502, LOC107424558, LOC107419991, LOC107411333, LOC107431422,
LOC107416418, LOC107425321, LOC107420877, LOC107420484, LOC107433427, LOC107408194, LOC107413532, LOC107430706, LOC107406845, LOC107412302, TRNAS-AGA, LOC107434587, LOC107427786, LOC107431108, LOC107410537, LOC107433301, LOC107435587, LOC107420885, LOC107430729, LOC107412323, LOC107413495, LOC107404215, LOC107435991, LOC107410331, LOC107434222,
LOC107430905, LOC107415590, LOC107410189, LOC107404239, LOC107432080, TRNAR-ACG, LOC107430415, LOC107421878, LOC107424482, LOC107420314, LOC107427900, LOC107422047, LOC107405307, LOC107413757, LOC107417170, LOC107416268, LOC107434765, LOC107426607, LOC107412697, LOC107431059, LOC107423691, LOC107433717, LOC107428900, LOC107429902, LOC107423936,
LOC107420936, LOC107420677, LOC107426804, LOC107424010, LOC107433686, LOC107415075, LOC107416861, LOC107428286, LOC107416007, LOC107424391, LOC107414904, LOC107427259, LOC107434209, LOC107421604, LOC107423331, LOC107411006, LOC107417055, LOC107403849, LOC107421351, LOC107412723, LOC107408736, LOC107403712, LOC107433338, LOC107424663, LOC107422377,
LOC107404826, LOC107427610, LOC107416462, LOC107411158, LOC107410262, LOC107411852, LOC107404833, LOC107410538, LOC107423126, LOC107410388, LOC107420767, LOC107420925, LOC107421668, LOC107418296, LOC107405366, LOC107420497, LOC107419749, LOC107429055, LOC107410344, LOC107412320, LOC107417643, LOC107431260, LOC107426702, LOC107415997, LOC107433543,
LOC107416957, LOC107420040, LOC107427642, LOC107412585, LOC107420864, LOC107432911, LOC107423136, LOC107427905, TRNAT-GGU, LOC107418579, LOC107423569, LOC107404357, LOC107435004, LOC107419901, LOC107405089, LOC107426297, LOC107425306, LOC107413296, LOC107434720, LOC107428038, LOC107424236, LOC107414340, LOC107435143, LOC107406264, LOC107418386,
LOC107409781, LOC107431362, LOC107410231, LOC107435750, LOC107406783, LOC107415842, LOC107429072, LOC107411680, LOC107404012, LOC107404049, LOC107416046, LOC107412865, LOC107430641, LOC107432293, LOC107432391, LOC107426539, LOC107434637, LOC107412311, LOC107430387, LOC107408434, LOC107404715, LOC107407180, LOC107411675, LOC107411012, LOC107420449,
LOC107422035, LOC107423845, LOC107417963, LOC107423333, LOC107435482, LOC107403542, LOC107432173, LOC107415980, LOC107425250, LOC107432186, LOC107424816, LOC107425485, LOC107413413, LOC107424695, LOC107407362, LOC107417163, LOC107406461, LOC107406645, LOC107430773, LOC107411141, LOC107419846, LOC107413986, LOC107406688, LOC107425016, LOC107412651,
LOC107410849, LOC107432327, LOC107412616, LOC107406678, LOC107405319, LOC107414602, LOC107423538, LOC107426393, LOC107413314, LOC107412608, LOC107417519, LOC107433202, LOC107433237, LOC107432733, LOC107405813, LOC107435468, LOC107415100, LOC107432006, LOC107414861, LOC107411078, LOC107435293, LOC107407081, LOC107404931, LOC107415355, LOC107433181,
LOC107418805, LOC107420823, LOC107426810, LOC107424264, LOC107422311, LOC107411018, LOC107412457, LOC107431765, LOC107421956, LOC107431328, LOC107419432, LOC107423841, LOC107431901, LOC107434133, LOC107406079, LOC107430338, LOC107435819, LOC107422417, LOC107429004, LOC107427571, LOC107412231, LOC107419537, LOC107420132, LOC107405729, LOC107432450,
LOC107418432, LOC107429717, LOC107411959, LOC107428668, LOC107413648, LOC107412397, LOC107431181, LOC107405501, LOC107433249, LOC107426162, LOC107428844, LOC107426005, LOC107414930, LOC107422950, LOC107418312, LOC107431808, LOC107416270, LOC107404523, LOC107417129, LOC107405574, LOC107432297, LOC107406114, LOC107403508, LOC107404410, LOC107405099,
LOC107423571, LOC107429283, LOC107411211, LOC107431991, LOC107412777, LOC107420250
